L-threonine biosynthesis in Paenibacillus amylolyticus

Class: Amino-acid biosynthesis. Proteins placed by automatic annotation (unreviewed entries).

Sub-pathway: L-threonine from L-aspartate
Step 1 of 5: aspartate kinase (EC 2.7.2.4). Genes: EC604_00430 (A0A5M9WJE8), dapG (EC604_12590, A0A5M9WSS9)
  L-aspartate + ATP = 4-phospho-L-aspartate + ADP [RHEA:23776]
Step 3 of 5: homoserine dehydrogenase (EC 1.1.1.3). Genes: EC604_12685 (A0A5M9WSU2)
  L-homoserine + NADP(+) = L-aspartate 4-semialdehyde + NADPH + H(+) [RHEA:15761]
Step 4 of 5: homoserine kinase (EC 2.7.1.39). Genes: thrB (EC604_12675, A0A5M9WT32)
  L-homoserine + ATP = O-phospho-L-homoserine + ADP + H(+) [RHEA:13985]
Step 5 of 5: threonine synthase (EC 4.2.3.1). Genes: EC604_12680 (A0A5M9WT99)
  O-phospho-L-homoserine + H2O = L-threonine + phosphate [RHEA:10840]
